Leukotriene B4 biosynthesis in Nothoprocta perdicaria

Class: Lipid metabolism. Proteins placed by automatic annotation (unreviewed entries).

Member: leukotriene-A4 hydrolase (EC 3.3.2.6). Genes: LTA4H (A0A8C6Z9Z1)
  leukotriene A4 + H2O = leukotriene B4 [RHEA:22324]
